Cadherin signaling - Metarhizium acridum
KEGG pathway maw04519
Organism: Metarhizium acridum (Eukaryotes > Fungi > Ascomycetes > Sordariomycetes)
Genes are placed on KEGG's reference pathway by orthology. The organism may not use every step.

Interactions and regulation (reference wiring, genes placed by orthology):
  Key: -> activation, -| inhibition, => induced expression, =| repressed expression, --- binding, -+- dissociation, ..> indirect effect, -/- lost interaction, ... state change.
  DBR1_5 -| J3458_019962 (phosphorylation)

Genes:
  J3458_006823 (19244409): mitogen-activated protein kinase 1/3 [K04371; EC 2.7.11.24]
  J3458_018714 (90963608): mitogen-activated protein kinase 1/3 [K04371; EC 2.7.11.24]
  RAC1 (19251893): Ras-related C3 botulinum toxin substrate 1 [K04392]
  cdc42 (19249378): cell division control protein 42 [K04393]
  HOG1_1 (19252395): p38 MAP kinase [K04441; EC 2.7.11.24]
  RHO1_1 (19246118): Ras homolog gene family, member A [K04513]
  J3458_015161 (19249270): Ras homolog gene family, member A [K04513]
  J3458_022162 (19247224): actin related protein 2/3 complex, subunit 5 [K05754]
  ARC19_1 (19252252): actin related protein 2/3 complex, subunit 4 [K05755]
  ARC19_2 (90964202): actin related protein 2/3 complex, subunit 4 [K05755]
  ARC18_1 (19246649): actin related protein 2/3 complex, subunit 3 [K05756]
  arc1_1 (19247381): actin related protein 2/3 complex, subunit 1A/1B [K05757]
  ARC35 (19253133): actin related protein 2/3 complex, subunit 2 [K05758]
  pzh1_2 (19250524): serine/threonine-protein phosphatase PP1 catalytic subunit [K06269; EC 3.1.3.16]
  GLC7_1 (19252972): serine/threonine-protein phosphatase PP1 catalytic subunit [K06269; EC 3.1.3.16]
  J3458_003580 (19244846): 14-3-3 protein epsilon [K06630]
  BMH1 (19245329): 14-3-3 protein epsilon [K06630]
  DBR1_5 (19247214): MOB kinase activator 1 [K06685]
  ras1 (19245666): GTPase KRas [K07827]
  ras2 (19248127): GTPase KRas [K07827]
  J3458_019962 (19250551): transcriptional enhancer factor [K09448]
  MYO1_4 (19251961): myosin I [K10356]
  ARP2_3 (19247154): actin-related protein 2 [K17260]
  ARP3 (19247868): actin-related protein 3 [K18584]
